Tetrahydrofolate interconversion in Holzapfeliella floricola DSM 23037 = JCM 16512

Class: One-carbon metabolism. Proteins placed by automatic annotation (unreviewed entries).

Member: glycine hydroxymethyltransferase (EC 2.1.2.1). Genes: glyA (FC86_GL000663, A0A0R2DIS0)
  (6R)-5,10-methylene-5,6,7,8-tetrahydrofolate + glycine + H2O = (6S)-5,6,7,8-tetrahydrofolate + L-serine [RHEA:15481]
Member: formate--tetrahydrofolate ligase (EC 6.3.4.3). Genes: fhs (FC86_GL000820, A0A0R2DHZ0)
  (6S)-5,6,7,8-tetrahydrofolate + formate + ATP = (6R)-10-formyltetrahydrofolate + ADP + phosphate [RHEA:20221]
Member: methenyltetrahydrofolate cyclohydrolase (EC 3.5.4.9); methylenetetrahydrofolate dehydrogenase (NADP(+)) (EC 1.5.1.5). Genes: folD (FC86_GL000965, A0A0R2DUI2)
  (6R)-5,10-methenyltetrahydrofolate + H2O = (6R)-10-formyltetrahydrofolate + H(+) [RHEA:23700]
  (6R)-5,10-methylene-5,6,7,8-tetrahydrofolate + NADP(+) = (6R)-5,10-methenyltetrahydrofolate + NADPH [RHEA:22812]
